Organism: Streptomyces globosus. Proteins placed by automatic annotation (unreviewed entries).

Sub-pathway: D-fructose 6-phosphate from N-acetylneuraminate
Step 5 of 5: glucosamine-6-phosphate deaminase (EC 3.5.99.6). Genes: nagB (C0216_05080, A0A344TW86)
  alpha-D-glucosamine 6-phosphate + H2O = beta-D-fructose 6-phosphate + NH4(+) [RHEA:12172]

Pathway: N-acetylneuraminate degradation (amino-sugar metabolism) in Streptomyces globosus.
